Organism: Oryzias latipes. Proteins placed by automatic annotation (unreviewed entries).

Member: diphosphomevalonate decarboxylase (EC 4.1.1.33). Genes: mvda (H2M002)
  (R)-5-diphosphomevalonate + ATP = isopentenyl diphosphate + ADP + CO2 + phosphate [RHEA:23732]
Member: 7-dehydrocholesterol reductase (EC 1.3.1.21). Genes: dhcr7 (H2MKU4)
  cholesterol + NADP(+) = 7-dehydrocholesterol + NADPH + H(+) [RHEA:23984]
  7-dehydrodesmosterol + NADPH + H(+) = desmosterol + NADP(+) [RHEA:46740]
Member: Delta(14)-sterol reductase (EC 1.3.1.70). Genes: tm7sf2 (H2M4P1)
  5alpha-cholest-8,14-dien-3beta-ol + NADPH + H(+) = 5alpha-cholest-8-en-3beta-ol + NADP(+) [RHEA:46456]
  4,4-dimethyl-5alpha-cholesta-8,24-dien-3beta-ol + NADP(+) = 4,4-dimethyl-5alpha-cholesta-8,14,24-trien-3beta-ol + NADPH + H(+) [RHEA:18561]
  4,4-dimethyl-8,14-cholestadien-3beta-ol + NADPH + H(+) = 4,4-dimethyl-5alpha-cholest-8-en-3beta-ol + NADP(+) [RHEA:46812]
Member: Delta(14)-sterol reductase (EC 1.3.1.70). Genes: tm7sf2 (A0A3B3HDU7)
  5alpha-cholest-8,14-dien-3beta-ol + NADPH + H(+) = 5alpha-cholest-8-en-3beta-ol + NADP(+) [RHEA:46456]
  4,4-dimethyl-8,14-cholestadien-3beta-ol + NADPH + H(+) = 4,4-dimethyl-5alpha-cholest-8-en-3beta-ol + NADP(+) [RHEA:46812]
  4,4-dimethyl-5alpha-cholesta-8,24-dien-3beta-ol + NADP(+) = 4,4-dimethyl-5alpha-cholesta-8,14,24-trien-3beta-ol + NADPH + H(+) [RHEA:18561]

Pathway: cholesterol biosynthesis (steroid biosynthesis) in Oryzias latipes.
